Organism: Solanum lycopersicum
Source: MapMan bin assignment (MapMan store resource 539)

Genes assigned to this bin (3):
- LOC101251235 (nascent polypeptide-associated complex subunit alpha-like protein 1)
- LOC101252667 (nascent polypeptide-associated complex subunit alpha-like protein 2)
- LOC101260092 (nascent polypeptide-associated complex subunit alpha-like protein 1)

MapMan bin: Protein homeostasis > protein quality control > ribosome-associated chaperone activities > NAC chaperone heterodimer > subunit alpha
Identifier: 19.1.2.1.1
Parent bin: Protein homeostasis > protein quality control > ribosome-associated chaperone activities > NAC chaperone heterodimer
